Pathway: Cornified envelope formation - Burkholderia humptydooensis FDAARGOS_899
KEGG pathway bhg04382
Organism: Burkholderia humptydooensis FDAARGOS_899 (Prokaryotes > Bacteria > Betaproteobacteria > Burkholderia)
Derived from the reference map by orthology, which does not show that the pathway is active here.
Class: Organismal Systems > Development and regeneration

Genes:
- hpnI (I6G56_02930): bacteriohopanetetrol glucosamine biosynthesis glycosyltransferase HpnI [K00720; EC 2.4.1.80]
- hpnI (I6G56_14205): bacteriohopanetetrol glucosamine biosynthesis glycosyltransferase HpnI [K00720; EC 2.4.1.80]
- hutH (I6G56_00035): histidine ammonia-lyase [K01745; EC 4.3.1.3]
- hutH (I6G56_13930): histidine ammonia-lyase [K01745; EC 4.3.1.3]
